MapMan bin: Protein biosynthesis > ribosome biogenesis > large ribosomal subunit (LSU) > LSU proteome > component RPL5
Species: Selaginella moellendorffii
Database: MapMan bin assignment (PLAZA 5.0)
Identifier: 17.1.2.1.3
Parent bin: Protein biosynthesis > ribosome biogenesis > large ribosomal subunit (LSU) > LSU proteome

Genes assigned to this bin (1):
- SMO340G0243
